EMBL GEMs Halomonas saccharevitans CGMCC 1 6493: NAD Metabolism
Organism: Halomonas saccharevitans CGMCC 1 6493
4 reactions and 2 genes.
The model file names no subsystems; reactions are grouped by the subsystem or pathway that their identifiers have in BiGG, VMH, KEGG or MetaCyc, so a group may be only a fragment of its pathway.

- ATP + Deamino-NAD+ + L-Glutamine + H2O => AMP + L-Glutamate + H+ + NAD+ + Diphosphate in the cytosol. Nicotinate-mononucleotide adenylyltransferase (EC 6.3.5.1), encoded by WP_089852102.1.
- H2O + NMN => Phosphate + N Ribosylnicotinamide C11H15N2O5 in the cytosol. Nicotinamide ribonucleotide phosphohydrolase (EC 3.1.3.5), encoded by WP_089847805.1.
- H+ + Nicotinate + Alpha-D-Ribose 1-phosphate => Phosphate + Nicotinate D-ribonucleoside in the cytosol. Nucleotide phosphatase (EC 2.4.2.1), no gene assigned.
- ATP + Nicotinate D-ribonucleoside => ADP + H+ + Nicotinate D-ribonucleotide in the cytosol. Nicotinate D-ribonucleotide synthase (ATP) (EC 2.7.1.173), encoded by WP_089847805.1.

Genes: WP_089852102.1, WP_089847805.1